Oxidative phosphorylation - Persicobacter psychrovividus
KEGG pathway ppsv00190
Organism: Persicobacter psychrovividus (Prokaryotes > Bacteria > Bacteroidota > Persicobacter)
The steps and any description are KEGG's general ones. This genome's genes are matched to them by orthology.
Class: Metabolism > Energy metabolism

Reactions
Succinate + Quinone => Fumarate + Hydroquinone. Quinone + Succinate <=> Hydroquinone + Fumarate (R02164, EC 1.3.5.1). Catalysed by succinate dehydrogenase flavoprotein subunit: PEPS_07900; succinate dehydrogenase iron-sulfur subunit: sdhB (PEPS_07910); succinate dehydrogenase cytochrome b subunit: sdhC (PEPS_07890).
Ubiquinone + NADH + H+ => Ubiquinol + NAD+. Ubiquinone + NADH + H+ + 4 H+ <=> Ubiquinol + NAD+ + 4 H+ (R11945, EC 7.1.1.2). Catalysed by NADH-quinone oxidoreductase subunit A: nuoA (PEPS_26590); NADH-quinone oxidoreductase subunit B: nuoB (PEPS_26580); NADH-quinone oxidoreductase subunit C: ndhJ (PEPS_26570); NADH-quinone oxidoreductase subunit D: nuoD (PEPS_26560); NADH-quinone oxidoreductase subunit H: nuoH (PEPS_15610); NADH-quinone oxidoreductase subunit J: ndhG (PEPS_15620); NADH-quinone oxidoreductase subunit K: nuoK (PEPS_15600); NADH-quinone oxidoreductase subunit L: PEPS_15590; NADH-quinone oxidoreductase subunit M: ndhD (PEPS_19330); NADH-quinone oxidoreductase subunit N: ndhB (PEPS_19340).

Other genes on the map
ndh (PEPS_18050): NADH dehydrogenase [K03885; EC 1.6.5.9]
ctaB (PEPS_20760): protoheme IX farnesyltransferase [K02257; EC 2.5.1.141]
coxP (PEPS_20740): bb3-type cytochrome oxidase subunit IV [K02276; EC 7.1.1.9]
PEPS_20750: hypothetical protein [K02276; EC 7.1.1.9]
ctaD (PEPS_20770): cytochrome-c oxidase [K02274; EC 7.1.1.9]
ctaC (PEPS_20780): cytochrome c oxidase subunit II [K02275; EC 7.1.1.9]
ctaA (PEPS_17100): heme A synthase [K02259; EC 1.17.99.9]
ccoN_ccoO (PEPS_26040): bifunctional cbb3-type cytochrome C oxidase subunit I/II [K15862; EC 7.1.1.9]
PEPS_26030: hypothetical protein [K00407]
ccoP (PEPS_26020): cytochrome c oxidase subunit III [K00406]
cydA (PEPS_04520): cytochrome ubiquinol oxidase subunit I [K00425; EC 7.1.1.7]
cydB (PEPS_04530): cytochrome D oxidase subunit I [K00426; EC 7.1.1.7]
atpA (PEPS_25010): ATP synthase subunit alpha [K02111; EC 7.1.2.2, 7.2.2.1]
atpD (PEPS_24440): ATP synthase subunit beta [K02112; EC 7.1.2.2, 7.2.2.1]
atpG (PEPS_25000): ATP synthase gamma chain [K02115]
atpH (PEPS_25020): ATP synthase subunit delta [K02113]
PEPS_24430: hypothetical protein [K02114]
atpB (PEPS_25050): ATP synthase subunit a [K02108]
atpF (PEPS_25030): ATP synthase subunit b [K02109]
PEPS_25040: hypothetical protein [K02110]
ppa (PEPS_18100): inorganic pyrophosphatase [K01507; EC 3.6.1.1]
PEPS_38550: manganese-dependent inorganic pyrophosphatase [K15986; EC 3.6.1.1]
ppk (PEPS_09070): polyphosphate kinase [K00937; EC 2.7.4.1]
PEPS_08390: polyphosphate kinase [K22468; EC 2.7.4.34]

Compounds on the reference map, across all species
H2O; ATP; NAD+; NADH; Oxygen; ADP; Orthophosphate; Diphosphate; Succinate; H+; Fumarate; Triphosphate

Modules complete in this genome
Cytochrome c oxidase, cbb3-type (M00156)
Cytochrome c oxidase, prokaryotes (M00155)
F-type ATPase, prokaryotes and chloroplasts (M00157)
